Organism: Oryza rufipogon

Inferred computationally, by protein orthology, from the curated rice pathway; names of forms and residue numbers follow that pathway's proteins.

Steps, following the curated links (steps without a link are placed after those that make their inputs):

1. Phenylalanine ammonia-lyase
L-Phe -> NH3 + trans-cinnamate
Compartment: cytosol
Catalyst: phenylalanine ammonia-lyase, phenylalanine ammonia-lyase activity (EC 4.3.1.24)
Where:
  L-Phe = L-phenylalanine zwitterion
  trans-cinnamate = trans-cinnamic acid
  phenylalanine ammonia-lyase = any of ORUFI04G20370, ORUFI02G26110, ORUFI02G26100, ORUFI04G20390, ORUFI02G26080, ORUFI02G26090, ORUFI12G15310, ORUFI05G18490, ORUFI11G25780
Follows, from another pathway: aromatic amino acid transferase
Next: step 2

2. Trans-cinnamate 4-monooxygenase
trans-cinnamate + O2 + NADPH + H+ -> H2O + NADP+ + 4-coumarate
Compartment: cytosol
Catalyst: ORUFI05G12630, trans-cinnamate 4-monooxygenase activity (EC 1.14.14.91)
Where:
  4-coumarate = trans-4-coumaric acid

3. ferulate+coenzyme A+ATP->feruloyl-CoA+AMP+diphosphate
ATP + CoA-SH + ferulate -> AMP + PPi + feruloyl-CoA
Compartment: cytosol
Catalyst: AMP-binding domain containing protein (LOC_OS02G46970.1), CoA-ligase activity
Where:
  CoA-SH = coenzyme A(4-)
  ferulate = trans-ferulic acid
  feruloyl-CoA = trans-feruloyl-CoA
  AMP-binding domain containing protein (LOC_OS02G46970.1) = any of ORUFI02G30480, ORUFI08G08590

4. caffeate+coenzyme A+ATP->caffeoyl-CoA+AMP+diphosphate
ATP + CoA-SH + caffeate -> AMP + PPi + caffeoyl-CoA
Compartment: cytosol
Catalyst: AMP-binding domain containing protein (LOC_OS02G46970.1), CoA-ligase activity
Where:
  caffeate = cis-caffeic acid

Genes (12): ORUFI02G26080, ORUFI02G26090, ORUFI02G26100, ORUFI02G26110, ORUFI02G30480, ORUFI04G20370, ORUFI04G20390, ORUFI05G12630, ORUFI05G18490, ORUFI08G08590, ORUFI11G25780, ORUFI12G15310

These steps make up the pathway: Suberin biosynthesis
Plant Reactome R-ORU-1119418; GO: suberin biosynthetic process (GO:0010345)

Parent pathway: Secondary metabolism